Progressive trimming of alpha-1,2-linked mannose residues from Man9/8/7GlcNAc2 to produce Man5GlcNAc2

Organism: Gallus gallus
Source: Reactome R-GGA-964827; GO: Golgi apparatus N-glycan mannose trimming (GO:1904381)

Inferred computationally, by protein orthology, from the curated human pathway; names of forms and residue numbers follow that pathway's proteins.

PMID: 10915796

Part of: N-glycan trimming and elongation in the cis-Golgi

Steps (the source gives no order):

Step 1. Progressive trimming of alpha-1,2-linked mannose residues from Man8GlcNAc2 to produce Man5GlcNAc2
Equation: (GlcNAc)2 (Man)8 glycans -> (GlcNAc)2 (Man)5 (Asn)1 + 3 Man
Compartment: Golgi lumen
Catalyst: MAN1A1/A2/C1 [Golgi membrane], mannosyl-oligosaccharide 1,2-alpha-mannosidase activity (EC 3.2.1.113)
Where:
  (GlcNAc)2 (Man)8 glycans = any of (GlcNAc)2 (Man)8b, (GlcNAc)2 (Man)8a, (GlcNAc)2 (Man)8c
  (GlcNAc)2 (Man)8b = N(4)-{alpha-D-Manp-(1->2)-alpha-D-Manp-(1->2)-alpha-D-Manp-(1->3)-[alpha-D-Manp-(1->3)-[alpha-D-Manp-(1->2)-alpha-D-Manp-(1->6)]-alpha-D-Manp-(1->6)]-beta-D-Manp-(1->4)-beta-D-GlcpNAc-(1->4)-beta-D-GlcpNAc}-Asn residue
  (GlcNAc)2 (Man)8a = N(4)-{alpha-D-Man-(1->2)-alpha-D-Man-(1->3)-[alpha-D-Man-(1->2)-alpha-D-Man-(1->3)-[alpha-D-Man-(1->2)-alpha-D-Man-(1->6)]-alpha-D-Man-(1->6)]-beta-D-Man-(1->4)-beta-D-GlcNAc-(1->4)-beta-D-GlcNAc}-Asn residue
  (GlcNAc)2 (Man)8c = N(4)-{alpha-D-Man-(1->2)-alpha-D-Man-(1->2)-alpha-D-Man-(1->3)-[alpha-D-Man-(1->6)-[alpha-D-Man-(1->2)-alpha-D-Man-(1->3)]-alpha-D-Man-(1->6)]-beta-D-Man-(1->4)-beta-D-GlcNAc-(1->4)-beta-D-GlcNAc}-Asn residue
  (GlcNAc)2 (Man)5 (Asn)1 = N-{alpha-Man-(1->3)-[alpha-Man-(1->3)-[alpha-Man-(1->6)]-alpha-Man-(1->6)]-beta-Man-(1->4)-beta-GlcNAc-(1->4)-beta-GlcNac}-L-Asn residue
  Man = D-mannopyranose
  MAN1A1/A2/C1 = any of MAN1A1, MAN1A2, MAN1C1
PMID: 10915796

Step 2. Progressive trimming of alpha-1,2-linked mannose residues from Man9GlcNAc2 to produce Man5GlcNAc2
Equation: (GlcNAc)2 (Man)9 -> (GlcNAc)2 (Man)5 (Asn)1 + 4 Man
Compartment: Golgi lumen
Catalyst: MAN1A1/A2/C1 [Golgi membrane], mannosyl-oligosaccharide 1,2-alpha-mannosidase activity (EC 3.2.1.113)
Where:
  (GlcNAc)2 (Man)9 = N-{alpha-Man-(1->3)-[alpha-Man-(1->2)-alpha-Man-(1->6)]-alpha-Man-(1->6)-[alpha-Man-(1->6)-[alpha-Man-(1->2)-alpha-Man-(1->2)]-alpha-Man-(1->3)]-beta-Man-(1->4)-beta-GlcnAc-(1->4)-beta-GlcNAc}-L-Asn residue
PMID: 10915796

Step 3. Progressive trimming of alpha-1,2-linked mannose residues from Man7GlcNAc2 to produce Man5GlcNAc2
Equation: (GlcNAc)2 (Man)7bc -> (GlcNAc)2 (Man)5 (Asn)1 + 2 Man
Compartment: Golgi lumen
Catalyst: MAN1A1/A2/C1 [Golgi membrane], mannosyl-oligosaccharide 1,2-alpha-mannosidase activity (EC 3.2.1.113)
Where:
  (GlcNAc)2 (Man)7bc = N(4)-{alpha-D-Man-(1->2)-alpha-D-Man-(1->3)-[alpha-D-Man-(1->3)-[alpha-D-Man-(1->2)-alpha-D-Man-(1->6)]-alpha-D-Man-(1->6)]-beta-D-Man-(1->4)-beta-D-GlcNAc-(1->4)-beta-D-GlcNAc}-Asn residue
PMID: 10915796

Members (3): MAN1A1, MAN1A2, MAN1C1